Pathway: alpha-Linolenic acid metabolism - Zygotorulaspora mrakii
KEGG pathway zmk00592
Organism: Zygotorulaspora mrakii (Eukaryotes > Fungi > Ascomycetes > Saccharomycetes)
Projected from a reference pathway through KEGG orthologs, so not all of it need apply to this organism.
Only part of this genome's gene assignments is listed here.
Class: Metabolism > Lipid metabolism

[Reactions]
* OPC8-CoA => trans-2-Enoyl-OPC8-CoA. OPC8-CoA + FAD <=> trans-2-Enoyl-OPC8-CoA + FADH2 (R07888, EC 1.3.3.6). Catalysed by acyl-CoA oxidase: HG535_0B02440.
* 3-Oxo-OPC8-CoA => OPC6-CoA. OPC6-CoA + Acetyl-CoA <=> CoA + 3-Oxo-OPC8-CoA (R07891, EC 2.3.1.16). Catalysed by acetyl-CoA acyltransferase 1: HG535_0F06190.
* OPC6-CoA => trans-2-Enoyl-OPC6-CoA. OPC6-CoA + FAD <=> trans-2-Enoyl-OPC6-CoA + FADH2 (R07892, EC 1.3.3.6). Catalysed by acyl-CoA oxidase: HG535_0B02440.
* 3-Oxo-OPC6-CoA => OPC4-CoA. OPC4-CoA + Acetyl-CoA <=> CoA + 3-Oxo-OPC6-CoA (R07895, EC 2.3.1.16). Catalysed by acetyl-CoA acyltransferase 1: HG535_0F06190.
* OPC4-CoA => trans-2-Enoyl-OPC4-CoA. OPC4-CoA + FAD <=> trans-2-Enoyl-OPC4-CoA + FADH2 (R07896, EC 1.3.3.6). Catalysed by acyl-CoA oxidase: HG535_0B02440.
* 3-Oxo-OPC4-CoA => (+)-7-Isojasmonic acid CoA. (+)-7-Isojasmonic acid CoA + Acetyl-CoA <=> CoA + 3-Oxo-OPC4-CoA (R07899, EC 2.3.1.16). Catalysed by acetyl-CoA acyltransferase 1: HG535_0F06190.
* Phosphatidylcholine => (9Z,12Z,15Z)-Octadecatrienoic acid. Phosphatidylcholine + H2O <=> 1-Acyl-sn-glycero-3-phosphocholine + (9Z,12Z,15Z)-Octadecatrienoic acid (R07859, EC 3.1.1.4). Catalysed by TAG lipase / steryl ester hydrolase / phospholipase A2 / LPA acyltransferase: HG535_0F05900.
